Organism: Desulfosporosinus metallidurans. Proteins placed by automatic annotation (unreviewed entries).

Sub-pathway: CO(2) and NH(3) from carbamoyl phosphate
Step 1 of 1: carbamate kinase (EC 2.7.2.2). Genes: DSOL_1447 (A0A1Q8QZF1)
  hydrogencarbonate + NH4(+) + ATP = carbamoyl phosphate + ADP + H2O + H(+) [RHEA:10152]

Pathway: carbamoyl phosphate degradation (metabolic intermediate metabolism) in Desulfosporosinus metallidurans.
